MapMan bin: Cellular respiration > oxidative phosphorylation > cytochrome c reductase complex > component QCR9
Species: Tripterygium wilfordii
Database: MapMan bin assignment (PLAZA 5.0)
Identifier: 2.4.3.8
Parent bin: Cellular respiration > oxidative phosphorylation > cytochrome c reductase complex

Genes assigned to this bin (2):
- TWI74G1420
- TWI53G0293
